A KEGG organism pathway
Organism: Staphylococcus pettenkoferi (Prokaryotes > Bacteria > Bacilli > Staphylococcus)
Derived from the reference map by orthology, which does not show that the pathway is active here.

Reaction sequence 1:
Step 1: Tetrahydrofolate <=> 5,10-Methylenetetrahydrofolate. 5,10-Methylenetetrahydrofolate + Glycine + H2O <=> Tetrahydrofolate + L-Serine (R00945, EC 2.1.2.1). Catalysed by glycine hydroxymethyltransferase: CEP67_04590.
Step 2: 5,10-Methylenetetrahydrofolate <=> 5,10-Methenyltetrahydrofolate. 5,10-Methylenetetrahydrofolate + NADP+ <=> 5,10-Methenyltetrahydrofolate + NADPH (R01220, EC 1.5.1.5). Catalysed by methylenetetrahydrofolate dehydrogenase (NADP+) / methenyltetrahydrofolate cyclohydrolase: CEP67_00150.
Step 3: 5,10-Methenyltetrahydrofolate <=> 10-Formyltetrahydrofolate. 5,10-Methenyltetrahydrofolate + H2O <=> 10-Formyltetrahydrofolate + H+ (R01655, EC 3.5.4.9). Catalysed by methylenetetrahydrofolate dehydrogenase (NADP+) / methenyltetrahydrofolate cyclohydrolase: CEP67_00150.
Step 4: 10-Formyltetrahydrofolate <=> Tetrahydrofolate. Tetrahydrofolate + Formate + ATP <=> ADP + Orthophosphate + 10-Formyltetrahydrofolate (R00943, EC 6.3.4.3). Catalysed by formate--tetrahydrofolate ligase: CEP67_03105.

Reaction sequence 2:
Step 1: Choline => Betaine aldehyde. Choline + Acceptor <=> Betaine aldehyde + Reduced acceptor (R01025, EC 1.1.99.1). Catalysed by choline dehydrogenase: betA (CEP67_07120).
Step 2: Betaine aldehyde => Betaine. Betaine aldehyde + NAD+ + H2O <=> Betaine + NADH + 2 H+ (R02565, EC 1.2.1.8). Catalysed by betaine-aldehyde dehydrogenase: betB (CEP67_07125). Alternatively: Betaine aldehyde + NADP+ + H2O <=> Betaine + NADPH + 2 H+ (R02566, EC 1.2.1.8). Catalysed by betaine-aldehyde dehydrogenase: betB.

Further reactions:
  L-Methionine => S-Adenosyl-L-methionine. Orthophosphate + Diphosphate + S-Adenosyl-L-methionine <=> ATP + L-Methionine + H2O (R00177, EC 2.5.1.6). Catalysed by S-adenosylmethionine synthetase: CEP67_03350.
  5-Methyltetrahydrofolate <=> Tetrahydrofolate. 5-Methyltetrahydrofolate + L-Homocysteine <=> Tetrahydrofolate + L-Methionine (R00946, EC 2.1.1.13). Catalysed by methionine synthase / methylenetetrahydrofolate reductase (NADH): CEP67_08715.
  Tetrahydrofolate <=> 5,10-Methylenetetrahydrofolate. [Protein]-S8-aminomethyldihydrolipoyllysine + Tetrahydrofolate <=> Dihydrolipoylprotein + 5,10-Methylenetetrahydrofolate + Ammonia (R04125, EC 2.1.2.10). Catalysed by glycine cleavage system T protein (aminomethyltransferase): gcvT (CEP67_02160).
  5,10-Methylenetetrahydrofolate <=> Dihydrofolate. dUMP + 5,10-Methylenetetrahydrofolate <=> Dihydrofolate + dTMP (R02101, EC 2.1.1.45). Catalysed by thymidylate synthase: CEP67_01720.
  Dihydrofolate <=> Tetrahydrofolate. Tetrahydrofolate + NAD+ <=> Dihydrofolate + NADH + H+ (R00936, EC 1.5.1.3). Catalysed by dihydrofolate reductase: CEP67_01715.
  Dihydrofolate <=> Tetrahydrofolate. Tetrahydrofolate + NADP+ <=> Dihydrofolate + NADPH + H+ (R00939, EC 1.5.1.3). Catalysed by dihydrofolate reductase: CEP67_01715.
  5,10-Methylenetetrahydrofolate => 5-Methyltetrahydrofolate. 5-Methyltetrahydrofolate + NAD+ <=> 5,10-Methylenetetrahydrofolate + NADH + H+ (R07168, EC 1.5.1.54). Catalysed by methionine synthase / methylenetetrahydrofolate reductase (NADH): CEP67_08715.
  5,10-Methenyltetrahydrofolate => Folinic acid. Folinic acid <=> 5,10-Methenyltetrahydrofolate + H2O (R02300, EC 2.1.2.10). Catalysed by glycine cleavage system T protein (aminomethyltransferase): gcvT.
  Folinic acid => 5,10-Methenyltetrahydrofolate. ATP + Folinic acid + H+ <=> ADP + Orthophosphate + 5,10-Methenyltetrahydrofolate (R02301, EC 6.3.3.2). Catalysed by 5-formyltetrahydrofolate cyclo-ligase: CEP67_02225.
  5,10-Methenyltetrahydrofolate => Tetrahydrofolate. 5'-Phosphoribosylglycinamide + 5,10-Methenyltetrahydrofolate + H2O <=> 5'-Phosphoribosyl-N-formylglycinamide + Tetrahydrofolate (R04326, EC 2.1.2.2). Catalysed by phosphoribosylglycinamide formyltransferase 1: purN (CEP67_00195).
  10-Formyltetrahydrofolate <=> Tetrahydrofolate. 10-Formyltetrahydrofolate + 5'-Phosphoribosylglycinamide <=> Tetrahydrofolate + 5'-Phosphoribosyl-N-formylglycinamide (R04325, EC 2.1.2.2). Catalysed by phosphoribosylglycinamide formyltransferase 1: purN.
  10-Formyltetrahydrofolate <=> Tetrahydrofolate. 10-Formyltetrahydrofolate + 1-(5'-Phosphoribosyl)-5-amino-4-imidazolecarboxamide <=> Tetrahydrofolate + 1-(5'-Phosphoribosyl)-5-formamido-4-imidazolecarboxamide (R04560, EC 2.1.2.3). Catalysed by phosphoribosylaminoimidazolecarboxamide formyltransferase / IMP cyclohydrolase: purH (CEP67_00200).
  Folate => Tetrahydrofolate. Tetrahydrofolate + 2 NAD+ <=> Folate + 2 NADH + 2 H+ (R00937, EC 1.5.1.3). Catalysed by dihydrofolate reductase: CEP67_01715.
  Folate => Tetrahydrofolate. Tetrahydrofolate + 2 NADP+ <=> Folate + 2 NADPH + 2 H+ (R00940, EC 1.5.1.3). Catalysed by dihydrofolate reductase: CEP67_01715.
  Folate <=> Dihydrofolate. Dihydrofolate + NAD+ <=> Folate + NADH + H+ (R02235, EC 1.5.1.3). Catalysed by dihydrofolate reductase: CEP67_01715.
  Folate <=> Dihydrofolate. Dihydrofolate + NADP+ <=> Folate + NADPH + H+ (R02236, EC 1.5.1.3). Catalysed by dihydrofolate reductase: CEP67_01715.

Other genes on the map:
  CEP67_02155: aminomethyl-transferring glycine dehydrogenase subunit GcvPA [K00282; EC 1.4.4.2]
  CEP67_02150: glycine dehydrogenase subunit 2 [K00283; EC 1.4.4.2]
  lpdA (CEP67_00315): dihydrolipoyl dehydrogenase [K00382; EC 1.8.1.4]
  lpdA (CEP67_02075): dihydrolipoyl dehydrogenase [K00382; EC 1.8.1.4]
  gcvH (CEP67_11350): glycine cleavage system protein H [K02437]

The pathway described above: One carbon pool by folate - Staphylococcus pettenkoferi
KEGG pathway spet00670
Class: Metabolism > Metabolism of cofactors and vitamins

Modules complete in this genome:
  C1-unit interconversion, prokaryotes (M00140)
  Betaine biosynthesis, choline => betaine (M00555)
  Glycine cleavage system (M00621)
